A KEGG organism pathway
Organism: Liquorilactobacillus hordei (Prokaryotes > Bacteria > Bacilli > Liquorilactobacillus)
Projected from a reference pathway through KEGG orthologs, so not all of it need apply to this organism.

Reaction sequence 1:
1) alpha-D-Glucose => alpha-D-Glucose 6-phosphate. ATP + alpha-D-Glucose <=> ADP + alpha-D-Glucose 6-phosphate (R01786, EC 2.7.1.2). Catalysed by glucokinase: BSQ49_07715.
2) alpha-D-Glucose 6-phosphate <=> D-Fructose 6-phosphate (R13199, EC 5.3.1.9). Catalysed by glucose-6-phosphate isomerase: pgi (BSQ49_08465).
3) D-Fructose 6-phosphate => D-Fructose 1,6-bisphosphate. ATP + D-Fructose 6-phosphate <=> ADP + D-Fructose 1,6-bisphosphate (R00756, EC 2.7.1.11). Catalysed by 6-phosphofructokinase 1: BSQ49_06450.
4) D-Fructose 1,6-bisphosphate <=> Glycerone phosphate + D-Glyceraldehyde 3-phosphate (R01068, EC 4.1.2.13). Catalysed by fructose-bisphosphate aldolase, class II: BSQ49_08535.
5) Glycerone phosphate <=> D-Glyceraldehyde 3-phosphate. D-Glyceraldehyde 3-phosphate <=> Glycerone phosphate (R01015, EC 5.3.1.1). Catalysed by triosephosphate isomerase (TIM): BSQ49_03170.
6) D-Glyceraldehyde 3-phosphate <=> 3-Phospho-D-glyceroyl phosphate. D-Glyceraldehyde 3-phosphate + Orthophosphate + NAD+ <=> 3-Phospho-D-glyceroyl phosphate + NADH + H+ (R01061, EC 1.2.1.12). Catalysed by glyceraldehyde 3-phosphate dehydrogenase (phosphorylating): BSQ49_03160.
7) 3-Phospho-D-glyceroyl phosphate <=> 3-Phospho-D-glycerate. ATP + 3-Phospho-D-glycerate <=> ADP + 3-Phospho-D-glyceroyl phosphate (R01512, EC 2.7.2.3). Catalysed by phosphoglycerate kinase: BSQ49_03165.
8) 3-Phospho-D-glycerate <=> 2-Phospho-D-glycerate. 2-Phospho-D-glycerate <=> 3-Phospho-D-glycerate (R01518, EC 5.4.2.11). Catalysed by 2,3-bisphosphoglycerate-dependent phosphoglycerate mutase: BSQ49_02735, gpmA (BSQ49_09945), BSQ49_10835.
9) 2-Phospho-D-glycerate <=> Phosphoenolpyruvate. 2-Phospho-D-glycerate <=> Phosphoenolpyruvate + H2O (R00658, EC 4.2.1.11). Catalysed by enolase 1/2/3: BSQ49_03175.
10) Phosphoenolpyruvate => Pyruvate. ATP + Pyruvate <=> ADP + Phosphoenolpyruvate (R00200, EC 2.7.1.40). Catalysed by pyruvate kinase: BSQ49_06445.

Reaction sequence 2:
1) Pyruvate + Thiamin diphosphate => 2-(alpha-Hydroxyethyl)thiamine diphosphate. Pyruvate + Thiamin diphosphate <=> 2-(alpha-Hydroxyethyl)thiamine diphosphate + CO2 (R00014, EC 1.2.4.1). Catalysed by pyruvate dehydrogenase E1 component subunit alpha: BSQ49_00265; pyruvate dehydrogenase E1 component subunit beta: BSQ49_00270.
2) 2-(alpha-Hydroxyethyl)thiamine diphosphate + Enzyme N6-(lipoyl)lysine <=> [Dihydrolipoyllysine-residue acetyltransferase] S-acetyldihydrolipoyllysine + Thiamin diphosphate (R03270, EC 1.2.4.1). Catalysed by pyruvate dehydrogenase E1 component subunit alpha: BSQ49_00265; pyruvate dehydrogenase E1 component subunit beta: BSQ49_00270.
3) [Dihydrolipoyllysine-residue acetyltransferase] S-acetyldihydrolipoyllysine <=> Acetyl-CoA + Enzyme N6-(dihydrolipoyl)lysine. Acetyl-CoA + Enzyme N6-(dihydrolipoyl)lysine <=> CoA + [Dihydrolipoyllysine-residue acetyltransferase] S-acetyldihydrolipoyllysine (R02569, EC 2.3.1.12). Catalysed by pyruvate dehydrogenase E2 component (dihydrolipoyllysine-residue acetyltransferase): BSQ49_09680, BSQ49_00275.
* Alternative to steps 1-3: Pyruvate => Acetyl-CoA. Pyruvate + CoA + NAD+ <=> Acetyl-CoA + CO2 + NADH + H+ (R00209, EC 1.2.1.104). Catalysed by pyruvate dehydrogenase E1 component subunit alpha: BSQ49_00265; pyruvate dehydrogenase E1 component subunit beta: BSQ49_00270; dihydrolipoyl dehydrogenase: BSQ49_00280, BSQ49_09695; pyruvate dehydrogenase E2 component (dihydrolipoyllysine-residue acetyltransferase): BSQ49_09680, BSQ49_00275.
4) Enzyme N6-(dihydrolipoyl)lysine <=> Enzyme N6-(lipoyl)lysine. Enzyme N6-(dihydrolipoyl)lysine + NAD+ <=> Enzyme N6-(lipoyl)lysine + NADH + H+ (R07618, EC 1.8.1.4). Catalysed by dihydrolipoyl dehydrogenase: BSQ49_00280, BSQ49_09695.

Further reactions:
* D-Fructose 1,6-bisphosphate => D-Fructose 6-phosphate. D-Fructose 1,6-bisphosphate + H2O <=> D-Fructose 6-phosphate + Orthophosphate (R00762, EC 3.1.3.11). Catalysed by fructose-1,6-bisphosphatase III: BSQ49_09960.
* beta-D-Glucose => beta-D-Glucose 6-phosphate. ATP + beta-D-Glucose <=> ADP + beta-D-Glucose 6-phosphate (R01600, EC 2.7.1.2). Catalysed by glucokinase: BSQ49_07715.
* alpha-D-Glucose 6-phosphate <=> beta-D-Glucose 6-phosphate (R02739, EC 5.3.1.9). Catalysed by glucose-6-phosphate isomerase: pgi.
* alpha-D-Glucose 6-phosphate <=> beta-D-Fructose 6-phosphate (R02740, EC 5.3.1.9). Catalysed by glucose-6-phosphate isomerase: pgi.
* (S)-Lactate <=> Pyruvate. (S)-Lactate + NAD+ <=> Pyruvate + NADH + H+ (R00703, EC 1.1.1.27). Catalysed by L-lactate dehydrogenase: BSQ49_00225, BSQ49_01840, BSQ49_02565.
* Ethanol <=> Acetaldehyde. Ethanol + NAD+ <=> Acetaldehyde + NADH + H+ (R00754, EC 1.1.1.1). Catalysed by acetaldehyde dehydrogenase / alcohol dehydrogenase: BSQ49_09535.
* D-Glucose 1-phosphate <=> alpha-D-Glucose 6-phosphate (R00959, EC 5.4.2.2). Catalysed by phosphoglucomutase: BSQ49_03095.
* Salicin 6-phosphate => beta-D-Glucose 6-phosphate. Salicin 6-phosphate + H2O <=> Salicyl alcohol + beta-D-Glucose 6-phosphate (R05134, EC 3.2.1.86). Catalysed by 6-phospho-beta-glucosidase: BSQ49_00615, BSQ49_01115, BSQ49_01215, BSQ49_04165, BSQ49_06130, BSQ49_08990, BSQ49_09010, BSQ49_09260, BSQ49_09265, BSQ49_09570, BSQ49_09735.
* Arbutin 6-phosphate => beta-D-Glucose 6-phosphate. Arbutin 6-phosphate + H2O <=> Hydroquinone + beta-D-Glucose 6-phosphate (R05133, EC 3.2.1.86). Catalysed by 6-phospho-beta-glucosidase: BSQ49_00615, BSQ49_01115, BSQ49_01215, BSQ49_04165, BSQ49_06130, BSQ49_08990, BSQ49_09010, BSQ49_09260, BSQ49_09265, BSQ49_09570, BSQ49_09735.

Compounds on the reference map, across all species:
Pyruvate; Acetyl-CoA; D-Glucose; Acetate; Oxaloacetate; Thiamin diphosphate; Phosphoenolpyruvate; Acetaldehyde; D-Fructose 6-phosphate; D-Glucose 1-phosphate; Glycerone phosphate; D-Glyceraldehyde 3-phosphate; (S)-Lactate; 3-Phospho-D-glycerate; beta-D-Glucose; 3-Phospho-D-glyceroyl phosphate; alpha-D-Glucose; D-Fructose 1,6-bisphosphate; Ethanol; 2-Phospho-D-glycerate; alpha-D-Glucose 6-phosphate; 2,3-Bisphospho-D-glycerate; beta-D-Glucose 6-phosphate; Salicin; 2-(alpha-Hydroxyethyl)thiamine diphosphate; Arbutin; Arbutin 6-phosphate; Salicin 6-phosphate; Enzyme N6-(lipoyl)lysine; Enzyme N6-(dihydrolipoyl)lysine; [Dihydrolipoyllysine-residue acetyltransferase] S-acetyldihydrolipoyllysine

The pathway described above: Glycolysis / Gluconeogenesis - Liquorilactobacillus hordei
KEGG pathway lhw00010
Class: Metabolism > Carbohydrate metabolism

Glycolysis is the process of converting glucose into pyruvate and generating small amounts of ATP (energy) and NADH (reducing power). It is a central pathway that produces important precursor metabolites: six-carbon compounds of glucose-6P and fructose-6P and three-carbon compounds of glycerone-P, glyceraldehyde-3P, glycerate-3P, phosphoenolpyruvate, and pyruvate. Acetyl-CoA, another important precursor metabolite, is produced by oxidative decarboxylation of pyruvate. When the enzyme genes of this pathway are examined in completely sequenced genomes, the reaction steps of three-carbon compounds from glycerone-P to pyruvate form a conserved core module, which is found in almost all organisms and which sometimes contains operon structures in bacterial genomes. Gluconeogenesis is a synthesis pathway of glucose from noncarbohydrate precursors. It is essentially a reversal of glycolysis with minor variations of alternative paths.

Modules complete in this genome:
* Glycolysis, core module involving three-carbon compounds (M00002)
* Glycolysis (Embden-Meyerhof pathway), glucose => pyruvate (M00001)
* Pyruvate oxidation, pyruvate => acetyl-CoA (M00307)

Related pathways:
* Citrate cycle (TCA cycle); Pentose phosphate pathway; Starch and sucrose metabolism; Pyruvate metabolism; Propanoate metabolism
